Organism: Triticum aestivum
Source: MapMan bin assignment (PLAZA 5.0)

Genes assigned to this bin (4):
LOC100146089, LOC123046553, LOC123190289, TraesCS1A03G0866900

MapMan bin: Solute transport > primary active transport > V-type ATPase complex > peripheral V1 subcomplex > subunit G
Identifier: 24.1.1.2.7
Parent bin: Solute transport > primary active transport > V-type ATPase complex > peripheral V1 subcomplex
